A KEGG organism pathway
Organism: Molossus molossus (Pallas's mastiff bat) (Eukaryotes > Animals > Mammals > Chiroptera)
Projected from a reference pathway through KEGG orthologs, so not all of it need apply to this organism.

Interactions and regulation (reference wiring, genes placed by orthology):
- Saccharin sodium anhydrous/Acesulfame potassium (NF)/Cyclamate activates the complex of TAS1R3 + TAS1R2.
- The complex of TAS1R3 + TAS1R2 activates GNAT3/GNB3/GNG13.
- GNAT3/GNB3/GNG13 activates PLCB1 group (PLCB1, PLCB4, PLCB3, PLCB2) and PDE1C/PDE1B/PDE1A.
- PLCB1 group activates D-myo-Inositol 1,4,5-trisphosphate.
- D-myo-Inositol 1,4,5-trisphosphate activates ITPR3.
- Sucrose/D-Fructose/D-Glucose activates the complex of TAS1R3 + TAS1R2.
- D-Phenylalanine/D-Alanine/D-Serine activates the complex of TAS1R3 + TAS1R2.
- ADCY4/ADCY6/ADCY8 activates 3',5'-Cyclic AMP.
- 3',5'-Cyclic AMP activates PRKACA/PRKACB.
- TAS1R2 binds TAS1R3.
- Calcium cation activates TRPM5.
- GMP activates GRM1/GRM4 and TAS1R3.
- TAS1R3 activates GNAT3/GNB3/GNG13.
- IMP activates GRM1/GRM4 and TAS1R3.
- L-Glutamate activates GRM1/GRM4 and TAS1R3.
- Acetylcholine activates CHRM3.
- ATP activates P2RX2, P2RX3, P2RY1 and P2RY4.
- Hydrochloric acid activates PKD2L1.
- Citrate activates PKD2L1.
- (S)-Malate activates PKD2L1.
- 4-Aminobutanoate activates GABBR1/GABBR2 and GABRA6 group (GABRA6, GABRA1, GABRA2, GABRA4, GABRA3, GABRA5).
- Serotonin activates HTR1F group (HTR1F, HTR1B, HTR1E, HTR1D, HTR1A).
- Serotonin activates HTR3C group (HTR3C, HTR3B, HTR3A, 118617517 [HTR3], 118617525 [HTR3]) by binding.

Genes:
- ENTPD2 (118629619): ectonucleoside triphosphate diphosphohydrolase 2 [K01509; EC 3.6.1.-]
- CHRM3 (118640583): muscarinic acetylcholine receptor M3 [K04131]
- HTR1F (118617553): 5-hydroxytryptamine receptor 1F [K04153]
- HTR1B (118621544): 5-hydroxytryptamine receptor 1B [K04153]
- HTR1E (118621779): 5-hydroxytryptamine receptor 1E [K04153]
- HTR1D (118626970): 5-hydroxytryptamine receptor 1D [K04153]
- HTR1A (118642629): 5-hydroxytryptamine receptor 1A [K04153]
- P2RY1 (118617494): P2Y purinoceptor 1 [K04270]
- P2RY4 (118636420): P2Y purinoceptor 4 [K04271]
- CACNA1A (118615449): voltage-dependent P/Q-type calcium channel subunit alpha-1A isoform X1 [K04344]
- PRKACA (118615793): cAMP-dependent protein kinase catalytic subunit alpha [K04345; EC 2.7.11.11]
- PRKACB (118626166): cAMP-dependent protein kinase catalytic subunit beta isoform X1 [K04345; EC 2.7.11.11]
- GNG13 (118642671): guanine nucleotide-binding protein G(I)/G(S)/G(O) subunit gamma-13 [K04547]
- GRM1 (118621105): metabotropic glutamate receptor 1 isoform X1 [K04603]
- GRM4 (118621170): metabotropic glutamate receptor 4 isoform X1 [K04607]
- GABBR1 (118621107): gamma-aminobutyric acid type B receptor subunit 1 isoform X1 [K04615]
- GABBR2 (118630103): gamma-aminobutyric acid type B receptor subunit 2 [K04615]
- TAS1R2 (118627146): taste receptor type 1 member 2 [K04625]
- TAS1R3 (118643378): taste receptor type 1 member 3 [K04626]
- 118617517: 5-hydroxytryptamine receptor 3 [K04819]
- 118617525: 5-hydroxytryptamine receptor 3 [K04819]
- HTR3C (118617529): 5-hydroxytryptamine receptor 3 [K04819]
- HTR3B (118627757): 5-hydroxytryptamine receptor 3 [K04819]
- HTR3A (118628507): 5-hydroxytryptamine receptor 3 [K04819]
- SCNN1A (118624288): amiloride-sensitive sodium channel subunit alpha [K04824]
- SCNN1B (118641780): amiloride-sensitive sodium channel subunit beta [K04825]
- SCNN1G (118642248): amiloride-sensitive sodium channel subunit gamma [K04827]
- ASIC2 (118634587): acid-sensing ion channel 2 [K04828]
- 118625450: voltage-gated sodium channel type II alpha [K04834]
- SCN3A (118625142): voltage-gated sodium channel type III alpha [K04836]
- SCN9A (118625173): voltage-gated sodium channel type IX alpha [K04841]
- CACNA1C (118624255): voltage-dependent L-type calcium channel subunit alpha-1C isoform X1 [K04850]
- KCNK5 (118621829): potassium channel subfamily K member 5 [K04916]
- HCN4 (118640301): potassium/sodium hyperpolarization-activated cyclic nucleotide-gated channel 4 [K04957]
- ITPR3 (118621173): inositol 1,4,5-trisphosphate receptor type 3 [K04960]
- TRPM5 (118643124): transient receptor potential cation channel subfamily M member 5 [K04980]
- PKD2L1 (118632552): polycystic kidney disease 2-like 1 protein [K04990]
- GABRA6 (118615498): gamma-aminobutyric acid receptor subunit alpha [K05175]
- GABRA1 (118616184): gamma-aminobutyric acid receptor subunit alpha [K05175]
- GABRA2 (118629960): gamma-aminobutyric acid receptor subunit alpha [K05175]
- GABRA4 (118634254): gamma-aminobutyric acid receptor subunit alpha [K05175]
- GABRA3 (118635698): gamma-aminobutyric acid receptor subunit alpha [K05175]
- GABRA5 (118640886): gamma-aminobutyric acid receptor subunit alpha [K05175]
- P2RX2 (118640087): P2X purinoceptor 2 isoform X1 [K05216]
- P2RX3 (118628437): P2X purinoceptor 3 [K05217]
- PLCB1 (118618293): 1-phosphatidylinositol 4,5-bisphosphate phosphodiesterase beta-1 [K05858; EC 3.1.4.11]
- PLCB4 (118618784): 1-phosphatidylinositol 4,5-bisphosphate phosphodiesterase beta-4 [K05858; EC 3.1.4.11]
- PLCB3 (118628278): 1-phosphatidylinositol 4,5-bisphosphate phosphodiesterase beta-3 [K05858; EC 3.1.4.11]
- PLCB2 (118632151): 1-phosphatidylinositol 4,5-bisphosphate phosphodiesterase beta-2 [K05858; EC 3.1.4.11]
- GNB3 (118624402): guanine nucleotide-binding protein G(I)/G(S)/G(T) subunit beta-3 [K07825]
- ADCY4 (118631458): adenylate cyclase type 4 [K08044; EC 4.6.1.1]
- ADCY6 (118623920): adenylate cyclase type 6 isoform X1 [K08046; EC 4.6.1.1]
- ADCY8 (118631528): adenylate cyclase type 8 isoform X1 [K08048; EC 4.6.1.1]
- PDE1C (118619834): calcium/calmodulin-dependent 3',5'-cyclic nucleotide phosphodiesterase 1C [K13755; EC 3.1.4.17]
- PDE1B (118623517): calcium/calmodulin-dependent 3',5'-cyclic nucleotide phosphodiesterase 1B isoform X1 [K13755; EC 3.1.4.17]
- PDE1A (118625794): calcium/calmodulin-dependent 3',5'-cyclic nucleotide phosphodiesterase 1A [K13755; EC 3.1.4.17]
- GNAT3 (118619938): guanine nucleotide-binding protein G(t) subunit alpha 3 [K19729]

The pathway described above: Taste transduction - Molossus molossus (Pallas's mastiff bat)
KEGG pathway mmf04742
Class: Organismal Systems > Sensory system

Five basic tastes are recognized by humans and most other animals - bitter, sweet, sour, salty and umami. In vertebrates, taste stimuli are detected by taste receptor cells (TRCs). At least three distinct cell types are found in mammalian taste buds : type I cells, type II cells, and type III cells. Type I cells express epithelial sodium channel (ENaC) and are considered to be the major mediator of perception of low salt. In type II cells, transduction of bitter, sweet and umami is mediated by a canonical PLC-beta/IP3-signaling cascade, which culminates in the opening of the TRPM5 ion channel. This produces a depolarization that may allow CALMH1 channels to open and release ATP, which serves as a neurotransmitter to activate closely associated nerve afferents expressing P2X2, P2X3 receptors and adjacent type III cells expressing P2Y4 receptors. Type II taste cells also secrete acetylcholine (ACh) that appears to stimulate muscarinic receptors, specifically M3, on the same or neighboring Type II cells. This muscarinic feedback augments taste-evoked release of ATP. In type III cells, sour taste is initiated when protons enter through apically located proton-selective ion channels: polycystic kidney disease 2-like 1 protein (PKD2L1) and polycystic kidney disease 1-like 3 protein (PKD1L3) channels. Weak acids may also activate sour cells by penetrating the cell membrane and leading to closure of resting K+ channels and membrane depolarization. Further, voltage-gated Ca2+ channels are activated and release vesicular serotonin (5-HT), norepinephrine (NE) and gamma-aminobutyric acid (GABA). 5-HT and GABA provide negative paracrine feedback onto receptor cells by activating 5-HT1A and GABAA, GABAB receptors, respectively. 5-HT also functions as a transmitter between presynaptic cells and the sensory afferent.
